Capza1
Organism: Rattus norvegicus (translated from human by orthology)
Evidence: text mining, prediction, high-throughput screens or automatic expansion of pathway diagrams; not curated as such by hand
Identifier: B2GUZ5
Protein name: F-actin-capping protein subunit alpha-1

Text-mined or predicted regulation:
1. Tp53 (Cellular tumor antigen p53) regulates transcription of Capza1 [ARACNe-GTEx, PAZAR, DoRothEA confidence D; PMID 21394211]
2. Transcription factors without a cited paper, each regulates transcription of Capza1: E2f4, Ets1, Gata3, Tal1, Tfap2c [PAZAR, DoRothEA confidence D]; Myc [RegNetwork, TRED, DoRothEA confidence D]; Taf1 [ENCODE-proximal]